Organism: Capsicum baccatum. Proteins placed by automatic annotation (unreviewed entries).

Sub-pathway: 2-amino-4-hydroxy-6-hydroxymethyl-7,8-dihydropteridine diphosphate from 7,8-dihydroneopterin triphosphate
Step 3 of 4: dihydroneopterin aldolase (EC 4.1.2.25). Genes: CQW23_24837 (A0A2G2VVY1), CQW23_09035 (A0A2G2XAR4)
  7,8-dihydroneopterin = 6-hydroxymethyl-7,8-dihydropterin + glycolaldehyde [RHEA:10540]

Sub-pathway: 4-aminobenzoate from chorismate
Step 1 of 2: aminodeoxychorismate synthase (EC 2.6.1.85). Genes: CQW23_28324 (A0A2G2VGB0)
  chorismate + L-glutamine = 4-amino-4-deoxychorismate + L-glutamate [RHEA:11672]

Sub-pathway: 7,8-dihydrofolate from 2-amino-4-hydroxy-6-hydroxymethyl-7,8-dihydropteridine diphosphate and 4-aminobenzoate
Step 1 of 2: dihydropteroate synthase (EC 2.5.1.15); 2-amino-4-hydroxy-6-hydroxymethyldihydropteridine diphosphokinase (EC 2.7.6.3). Genes: CQW23_25471 (A0A2G2VKZ0)
  (7,8-dihydropterin-6-yl)methyl diphosphate + 4-aminobenzoate = 7,8-dihydropteroate + diphosphate [RHEA:19949]
  6-hydroxymethyl-7,8-dihydropterin + ATP = (7,8-dihydropterin-6-yl)methyl diphosphate + AMP + H(+) [RHEA:11412]

Sub-pathway: 5,6,7,8-tetrahydrofolate from 7,8-dihydrofolate
Step 1 of 1: dihydrofolate reductase (EC 1.5.1.3); thymidylate synthase (EC 2.1.1.45). Genes: CQW23_01464 (A0A2G2XP23)
  (6S)-5,6,7,8-tetrahydrofolate + NADP(+) = 7,8-dihydrofolate + NADPH + H(+) [RHEA:15009]
  dUMP + (6R)-5,10-methylene-5,6,7,8-tetrahydrofolate = 7,8-dihydrofolate + dTMP [RHEA:12104]

Pathway: tetrahydrofolate biosynthesis (cofactor biosynthesis) in Capsicum baccatum.
